EMBL GEMs Knoellia aerolata DSM 18566: Transport, Inner Membrane
Organism: Knoellia aerolata DSM 18566
106 reactions and 40 genes.
The model file names no subsystems; reactions are grouped by the subsystem or pathway that their identifiers have in BiGG, VMH, KEGG or MetaCyc, so a group may be only a fragment of its pathway.

1. 1,2 diacylglycerol transport via flipping (periplasm to cytoplasm, n-C12:0) (12DGR120tipp)
   1,2-Diacyl-sn-glycerol (didodecanoyl, n-C12:0) [periplasm] → 1,2-Diacyl-sn-glycerol (didodecanoyl, n-C12:0) [cytosol]

2. 1,2 diacylglycerol transport via flipping (periplasm to cytoplasm, n-C14:0) (12DGR140tipp)
   1,2-Diacyl-sn-glycerol (ditetradecanoyl, n-C14:0) [periplasm] → 1,2-Diacyl-sn-glycerol (ditetradecanoyl, n-C14:0) [cytosol]

3. 1,2 diacylglycerol transport via flipping (periplasm to cytoplasm, n-C14:1) (12DGR141tipp)
   1,2-Diacyl-sn-glycerol (ditetradec-7-enoyl, n-C14:1) [periplasm] → 1,2-Diacyl-sn-glycerol (ditetradec-7-enoyl, n-C14:1) [cytosol]

4. 1,2 diacylglycerol transport via flipping (periplasm to cytoplasm, n-C16:0) (12DGR160tipp)
   1,2-Diacyl-sn-glycerol (dihexadecanoyl, n-C16:0) [periplasm] → 1,2-Diacyl-sn-glycerol (dihexadecanoyl, n-C16:0) [cytosol]

5. 1,2 diacylglycerol transport via flipping (periplasm to cytoplasm, n-C16:1) (12DGR161tipp)
   1,2-Diacyl-sn-glycerol (dihexadec-9-enoyl, n-C16:1) [periplasm] → 1,2-Diacyl-sn-glycerol (dihexadec-9-enoyl, n-C16:1) [cytosol]

6. 1,2 diacylglycerol transport via flipping (periplasm to cytoplasm, n-C18:0) (12DGR180tipp)
   1,2-Diacyl-sn-glycerol (dioctadecanoyl, n-C18:0) [periplasm] → 1,2-Diacyl-sn-glycerol (dioctadecanoyl, n-C18:0) [cytosol]

7. 1,2 diacylglycerol transport via flipping (periplasm to cytoplasm, n-C18:1) (12DGR181tipp)
   1,2-Diacyl-sn-glycerol (dioctadec-11-enoyl, n-C18:1) [periplasm] → 1,2-Diacyl-sn-glycerol (dioctadec-11-enoyl, n-C18:1) [cytosol]

8. 2-Acyl-sn-glycero-3-phosphoethanolamine (n-C12:0) transporter via facilitated diffusion (periplasm) (2AGPE120tipp)
   2-Acyl-sn-glycero-3-phosphoethanolamine (n-C12:0) [periplasm] → 2-Acyl-sn-glycero-3-phosphoethanolamine (n-C12:0) [cytosol]

9. 2-Acyl-sn-glycero-3-phosphoethanolamine (n-C14:0) transporter via facilitated diffusion (periplasm) (2AGPE140tipp)
   2-Acyl-sn-glycero-3-phosphoethanolamine (n-C14:0) [periplasm] → 2-Acyl-sn-glycero-3-phosphoethanolamine (n-C14:0) [cytosol]

10. 2-Acyl-sn-glycero-3-phosphoethanolamine (n-C14:1) transporter via facilitated diffusion (periplasm) (2AGPE141tipp)
   2-Acyl-sn-glycero-3-phosphoethanolamine (n-C14:1) [periplasm] → 2-Acyl-sn-glycero-3-phosphoethanolamine (n-C14:1) [cytosol]

11. 2-Acyl-sn-glycero-3-phosphoethanolamine (n-C16:0) transporter via facilitated diffusion (periplasm) (2AGPE160tipp)
   2-Acyl-sn-glycero-3-phosphoethanolamine (n-C16:0) [periplasm] → 2-Acyl-sn-glycero-3-phosphoethanolamine (n-C16:0) [cytosol]

12. 2-Acyl-sn-glycero-3-phosphoethanolamine (n-C16:1) transporter via facilitated diffusion (periplasm) (2AGPE161tipp)
   2-Acyl-sn-glycero-3-phosphoethanolamine (n-C16:1) [periplasm] → 2-Acyl-sn-glycero-3-phosphoethanolamine (n-C16:1) [cytosol]

13. 2-Acyl-sn-glycero-3-phosphoethanolamine (n-C18:0) transporter via facilitated diffusion (periplasm) (2AGPE180tipp)
   2-Acyl-sn-glycero-3-phosphoethanolamine (n-C18:0) [periplasm] → 2-Acyl-sn-glycero-3-phosphoethanolamine (n-C18:0) [cytosol]

14. 2-Acyl-sn-glycero-3-phosphoethanolamine (n-C18:1) transporter via facilitated diffusion (periplasm) (2AGPE181tipp)
   2-Acyl-sn-glycero-3-phosphoethanolamine (n-C18:1) [periplasm] → 2-Acyl-sn-glycero-3-phosphoethanolamine (n-C18:1) [cytosol]

15. 2-Acyl-sn-glycero-3-phosphoglycerol (n-C12:0) transporter via facilitated diffusion (periplasm) (2AGPG120tipp)
   2-Acyl-sn-glycero-3-phosphoglycerol (n-C12:0) [periplasm] → 2-Acyl-sn-glycero-3-phosphoglycerol (n-C12:0) [cytosol]

16. 2-Acyl-sn-glycero-3-phosphoglycerol (n-C14:0) transporter via facilitated diffusion (periplasm) (2AGPG140tipp)
   2-Acyl-sn-glycero-3-phosphoglycerol (n-C14:0) [periplasm] → 2-Acyl-sn-glycero-3-phosphoglycerol (n-C14:0) [cytosol]

17. 2-Acyl-sn-glycero-3-phosphoglycerol (n-C14:1) transporter via facilitated diffusion (periplasm) (2AGPG141tipp)
   2-Acyl-sn-glycero-3-phosphoglycerol (n-C14:1) [periplasm] → 2-Acyl-sn-glycero-3-phosphoglycerol (n-C14:1) [cytosol]

18. 2-Acyl-sn-glycero-3-phosphoglycerol (n-C16:0) transporter via facilitated diffusion (periplasm) (2AGPG160tipp)
   2-Acyl-sn-glycero-3-phosphoglycerol (n-C16:0) [periplasm] → 2-Acyl-sn-glycero-3-phosphoglycerol (n-C16:0) [cytosol]

19. 2-Acyl-sn-glycero-3-phosphoglycerol (n-C16:1) transporter via facilitated diffusion (periplasm) (2AGPG161tipp)
   2-Acyl-sn-glycero-3-phosphoglycerol (n-C16:1) [periplasm] → 2-Acyl-sn-glycero-3-phosphoglycerol (n-C16:1) [cytosol]

20. 2-Acyl-sn-glycero-3-phosphoglycerol (n-C18:0) transporter via facilitated diffusion (periplasm) (2AGPG180tipp)
   2-Acyl-sn-glycero-3-phosphoglycerol (n-C18:0) [periplasm] → 2-Acyl-sn-glycero-3-phosphoglycerol (n-C18:0) [cytosol]

21. 2-Acyl-sn-glycero-3-phosphoglycerol (n-C18:1) transporter via facilitated diffusion (periplasm) (2AGPG181tipp)
   2-Acyl-sn-glycero-3-phosphoglycerol (n-C18:1) [periplasm] → 2-Acyl-sn-glycero-3-phosphoglycerol (n-C18:1) [cytosol]

22. 2DHGLCNkt tpp (2DHGLCNkt_tpp)
   H+ [periplasm] + 2-Dehydro-D-gluconate [periplasm] → H+ [cytosol] + 2-Dehydro-D-gluconate [cytosol]

23. H+/Isovalerate symport (periplasm) (3MBt2pp)
   H+ [periplasm] + 3-Methylbutanoic acid [periplasm] → H+ [cytosol] + 3-Methylbutanoic acid [cytosol]
   Genes: WP_035939870.1

24. Na+/Isovalerate symport (periplasm) (3MBt4pp)
   Sodium [periplasm] + 3-Methylbutanoic acid [periplasm] → Sodium [cytosol] + 3-Methylbutanoic acid [cytosol]
   Genes: WP_035939870.1

25. 4 hydroxyphenylacetate transport in via proton symport periplasm (4HOXPACt2pp)
   H+ [periplasm] + 4-Hydroxyphenylacetate [periplasm] → H+ [cytosol] + 4-Hydroxyphenylacetate [cytosol]
   Genes: WP_035936185.1

26. Acetate reversible transport via proton symport (periplasm) (ACt2rpp)
   Acetate [periplasm] + H+ [periplasm] ⇌ Acetate [cytosol] + H+ [cytosol]
   Genes: WP_035939870.1

27. Na+/Acetate symport (periplasm) (ACt4pp)
   Acetate [periplasm] + Sodium [periplasm] ⇌ Acetate [cytosol] + Sodium [cytosol]
   Genes: WP_035939870.1

28. Adenine transport via proton symport (reversible) (periplasm) (ADEt2rpp)
   Adenine [periplasm] + H+ [periplasm] ⇌ Adenine [cytosol] + H+ [cytosol]
   Genes: WP_035934729.1

29. Adenosine transport in via proton symport (periplasm) (ADNt2pp)
   Adenosine [periplasm] + H+ [periplasm] ⇌ Adenosine [cytosol] + H+ [cytosol]

30. D-alanyl-D-alanine (DalaDala) transport via ABC system (periplasm) (ALAALAabcpp)
   ATP [cytosol] + H2O [cytosol] + D-Alanyl-D-alanine [periplasm] → ADP [cytosol] + D-Alanyl-D-alanine [cytosol] + H+ [cytosol] + Phosphate [cytosol]
   Genes: WP_035931882.1 and WP_035931884.1 and WP_035931886.1 and WP_035936595.1 and WP_052112453.1

31. L-arginine transport out via proton antiport (cytoplasm to periplasm) (ARGt3pp)
   L-Arginine [cytosol] + H+ [periplasm] → H+ [cytosol] + L-Arginine [periplasm]
   Genes: WP_035935715.1

32. Arsenite transporter via sodium antiport (periplasm) (ASO3t4pp)
   Arsenite [cytosol] + Sodium [periplasm] → Sodium [cytosol] + Arsenite [periplasm]
   Genes: WP_084109070.1

33. L-aspartate transport in via proton symport (periplasm) (ASPt2pp)
   L-Aspartate [periplasm] + H+ [periplasm] → L-Aspartate [cytosol] + H+ [cytosol]
   Genes: WP_052113275.1

34. Butyrate transport via proton symport, reversible (periplasm) (BUTt2rpp)
   Butyrate (n-C4:0) [periplasm] + H+ [periplasm] ⇌ Butyrate (n-C4:0) [cytosol] + H+ [cytosol]
   Genes: WP_035939870.1

35. Butyrate transport via sodium symport (periplasm) (BUTt4pp)
   Butyrate (n-C4:0) [periplasm] + Sodium [periplasm] → Butyrate (n-C4:0) [cytosol] + Sodium [cytosol]
   Genes: WP_035939870.1

36. Calcium transport via ABC system (periplasm) (CA2abcpp), EC 3.6.3.8
   ATP [cytosol] + H2O [cytosol] + Calcium [periplasm] → ADP [cytosol] + Calcium [cytosol] + H+ [cytosol] + Phosphate [cytosol]
   Genes: WP_084108907.1

37. Cellobiose transport via PEPPyr PTS (CELBpts)
   Phosphoenolpyruvate [cytosol] + Cellobiose [extracellular space] → Pyruvate [cytosol] + 6pgg c [cytosol]

38. Pyruvate reversible transport via proton symport (periplasm) (PYRt2rpp)
   H+ [periplasm] + Pyruvate [periplasm] ⇌ H+ [cytosol] + Pyruvate [cytosol]
   Genes: WP_035939870.1

39. L-Cysteinylglycine (Cys-Gly) transport via ABC system (periplasm) (CGLYabcpp)
   ATP [cytosol] + H2O [cytosol] + Cys-Gly [periplasm] → ADP [cytosol] + Cys-Gly [cytosol] + H+ [cytosol] + Phosphate [cytosol]
   Genes: WP_035931882.1 and WP_035931884.1 and WP_035931886.1 and WP_035936595.1 and WP_052112453.1

40. Copper transport via ABC system (periplasm) (CUabcpp), EC 3.6.3.4
   ATP [cytosol] + H2O [cytosol] + Cu2+ [periplasm] → ADP [cytosol] + Cu2+ [cytosol] + H+ [cytosol] + Phosphate [cytosol]
   Genes: WP_035934127.1 and WP_035934137.1 and WP_035934376.1

41. Cytidine transport in via proton symport (periplasm) (CYTDt2pp)
   Cytidine [periplasm] + H+ [periplasm] ⇌ Cytidine [cytosol] + H+ [cytosol]

42. D-alanine transport in via proton symport (periplasm) (DALAt2pp)
   D-Alanine [periplasm] + H+ [periplasm] → D-Alanine [cytosol] + H+ [cytosol]

43. D-arabinose transport via proton antiport (periplasm) (DARBt3ipp)
   H+ [periplasm] + D Arabinose [cytosol] → H+ [cytosol] + D Arabinose [periplasm]
   Genes: WP_035933367.1 or WP_035939569.1

44. Fatty-acid--CoA ligase (isobutanoate transport via vectoral Co-A coupling) (FACOAL40It2pp)
   ATP [cytosol] + CoA [cytosol] + H+ [periplasm] + Isobutyrate [periplasm] → AMP [cytosol] + H+ [cytosol] + Diphosphate [cytosol] + Isobutyryl-CoA [cytosol]
   Genes: WP_052112928.1

45. Fatty-acid--CoA ligase (butanoate transport via vectoral Co-A coupling) (FACOAL40t2pp)
   ATP [cytosol] + CoA [cytosol] + Butyrate (n-C4:0) [periplasm] + H+ [periplasm] → AMP [cytosol] + Butanoyl-CoA [cytosol] + H+ [cytosol] + Diphosphate [cytosol]
   Genes: WP_052112928.1

46. Fatty-acid--CoA ligase (isovalerate transport via vectoral Co-A coupling) (FACOAL50It2pp)
   ATP [cytosol] + CoA [cytosol] + H+ [periplasm] + 3-Methylbutanoic acid [periplasm] → AMP [cytosol] + H+ [cytosol] + Diphosphate [cytosol] + Isovaleryl-CoA [cytosol]
   Genes: WP_052112928.1

47. Iron (II) transport via ABC system (GTP) (periplasm) (FE2Gabcpp)
   GTP [cytosol] + H2O [cytosol] + Fe2+ [periplasm] → Fe2+ [cytosol] + GDP [cytosol] + H+ [cytosol] + Phosphate [cytosol]
   Genes: WP_035934045.1

48. Iron (III) transport via ABC system (GTP) (periplasm) (FE3Gabcpp)
   GTP [cytosol] + H2O [cytosol] + Fe3+ [periplasm] → Fe3+ [cytosol] + GDP [cytosol] + H+ [cytosol] + Phosphate [cytosol]
   Genes: WP_035934045.1

49. D-galactose transport in via proton symport (periplasm) (GALt2pp)
   D-Galactose [periplasm] + H+ [periplasm] → D-Galactose [cytosol] + H+ [cytosol]

50. D-gluconate transport via proton symport, reversible (periplasm) (GLCNt2rpp)
   D-Gluconate [periplasm] + H+ [periplasm] ⇌ D-Gluconate [cytosol] + H+ [cytosol]
   Genes: WP_035939020.1

51. L-glutamate transport via proton symport, reversible (periplasm) (GLUt2rpp)
   L-Glutamate [periplasm] + H+ [periplasm] ⇌ L-Glutamate [cytosol] + H+ [cytosol]
   Genes: WP_052113275.1

52. Glycerol transport via channel (periplasm) (GLYCtpp)
   Glycerol [cytosol] ⇌ Glycerol [periplasm]
   Genes: none (spontaneous)

53. Guanosine transport in via proton symport (periplasm) (GSNt2pp)
   Guanosine [periplasm] + H+ [periplasm] → Guanosine [cytosol] + H+ [cytosol]

54. Glutathione export via ABC system (cytoplasm to periplasm) (GTHRDabc2pp)
   ATP [cytosol] + Reduced glutathione [cytosol] + H2O [cytosol] → ADP [cytosol] + H+ [cytosol] + Phosphate [cytosol] + Reduced glutathione [periplasm]
   Genes: WP_052113201.1

55. H2O transport via diffusion (periplasm) (H2Otpp)
   H2O [periplasm] ⇌ H2O [cytosol]
   Genes: WP_084108114.1 (can also be spontaneous)

56. Hexanoate transport via proton symport, reversible (periplasm) (HEXt2rpp)
   H+ [periplasm] + Hexanoate (n-C6:0) [periplasm] ⇌ H+ [cytosol] + Hexanoate (n-C6:0) [cytosol]

57. L-isoleucine transport via ABC system (periplasm) (ILEabcpp)
   ATP [cytosol] + H2O [cytosol] + L-Isoleucine [periplasm] → ADP [cytosol] + H+ [cytosol] + L-Isoleucine [cytosol] + Phosphate [cytosol]
   Genes: WP_035932171.1 and WP_035932173.1 and WP_035932175.1 and WP_035933734.1 and WP_052112494.1

58. Na+/myo-inositol symporter (periplasm) (INOSTt4pp)
   Myo-Inositol [periplasm] + Sodium [periplasm] → Myo-Inositol [cytosol] + Sodium [cytosol]
   Genes: WP_035939818.1

59. Inosine transport in via proton symport (periplasm) (INSt2pp)
   H+ [periplasm] + Inosine [periplasm] ⇌ H+ [cytosol] + Inosine [cytosol]

60. Lactose transport via proton aniport (periplasm) (LCTSt3ipp)
   Lactose [cytosol] + H+ [periplasm] → H+ [cytosol] + Lactose [periplasm]
   Genes: WP_035933367.1

61. L-leucine transport via ABC system (periplasm) (LEUabcpp)
   ATP [cytosol] + H2O [cytosol] + L-Leucine [periplasm] → ADP [cytosol] + H+ [cytosol] + L-Leucine [cytosol] + Phosphate [cytosol]
   Genes: WP_035932171.1 and WP_035932173.1 and WP_035932175.1 and WP_035933734.1 and WP_052112494.1

62. L-lysine transport out via proton antiport (cytoplasm to periplasm) (LYSt3pp)
   L-Lysine [cytosol] + H+ [periplasm] → H+ [cytosol] + L-Lysine [periplasm]
   Genes: WP_035935715.1 or WP_035939413.1

63. Nitrate transport in via proton symport (periplasm) (NO3t2pp)
   H+ [periplasm] + Nitrate [periplasm] → H+ [cytosol] + Nitrate [cytosol]
   Genes: WP_084108514.1

64. Phosphatidate transport via ABC system (n-C12:0, periplasm) (PA120abcpp)
   ATP [cytosol] + H2O [cytosol] + 1,2-didodecanoyl-sn-glycerol 3-phosphate [cytosol] → ADP [cytosol] + H+ [cytosol] + Phosphate [cytosol] + 1,2-didodecanoyl-sn-glycerol 3-phosphate [periplasm]
   Genes: WP_035932221.1 or WP_035940819.1

65. Phosphatidate transport via ABC system (n-C14:0, periplasm) (PA140abcpp)
   ATP [cytosol] + H2O [cytosol] + 1,2-ditetradecanoyl-sn-glycerol 3-phosphate [cytosol] → ADP [cytosol] + H+ [cytosol] + Phosphate [cytosol] + 1,2-ditetradecanoyl-sn-glycerol 3-phosphate [periplasm]
   Genes: WP_035932221.1 or WP_035940819.1

66. Phosphatidate transport via ABC system (n-C14:1, periplasm) (PA141abcpp)
   ATP [cytosol] + H2O [cytosol] + 1,2-ditetradec-7-enoyl-sn-glycerol 3-phosphate [cytosol] → ADP [cytosol] + H+ [cytosol] + Phosphate [cytosol] + 1,2-ditetradec-7-enoyl-sn-glycerol 3-phosphate [periplasm]
   Genes: WP_035932221.1 or WP_035940819.1

67. Phosphatidate transport via ABC system (n-C16:1, periplasm) (PA161abcpp)
   ATP [cytosol] + H2O [cytosol] + 1,2-dihexadec-9-enoyl-sn-glycerol 3-phosphate [cytosol] → ADP [cytosol] + H+ [cytosol] + Phosphate [cytosol] + 1,2-dihexadec-9-enoyl-sn-glycerol 3-phosphate [periplasm]
   Genes: WP_035932221.1 or WP_035940819.1

68. Phosphatidate transport via ABC system (n-C18:0, periplasm) (PA180abcpp)
   ATP [cytosol] + H2O [cytosol] + 1,2-dioctadecanoyl-sn-glycerol 3-phosphate [cytosol] → ADP [cytosol] + H+ [cytosol] + Phosphate [cytosol] + 1,2-dioctadecanoyl-sn-glycerol 3-phosphate [periplasm]
   Genes: WP_035932221.1 or WP_035940819.1

69. Phosphatidate transport via ABC system (n-C18:1, periplasm) (PA181abcpp)
   ATP [cytosol] + H2O [cytosol] + 1,2-dioctadec-11-enoyl-sn-glycerol 3-phosphate [cytosol] → ADP [cytosol] + H+ [cytosol] + Phosphate [cytosol] + 1,2-dioctadec-11-enoyl-sn-glycerol 3-phosphate [periplasm]
   Genes: WP_035932221.1 or WP_035940819.1

70. Phenylacetic acid transport via sodium symport MSF (PACt3)
   Sodium [periplasm] + Phenylacetic acid [periplasm] ⇌ Sodium [cytosol] + Phenylacetic acid [cytosol]

71. Phosphatidylethanolamine transport via ABC system (n-C12:0, periplasm) (PE120abcpp)
   ATP [cytosol] + H2O [cytosol] + Phosphatidylethanolamine (didodecanoyl, n-C12:0) [cytosol] → ADP [cytosol] + H+ [cytosol] + Phosphate [cytosol] + Phosphatidylethanolamine (didodecanoyl, n-C12:0) [periplasm]
   Genes: WP_035932221.1 or WP_035940819.1

72. Phosphatidylethanolamine transport via ABC system (n-C14:0, periplasm) (PE140abcpp)
   ATP [cytosol] + H2O [cytosol] + Phosphatidylethanolamine (ditetradecanoyl, n-C14:0) [cytosol] → ADP [cytosol] + H+ [cytosol] + Phosphate [cytosol] + Phosphatidylethanolamine (ditetradecanoyl, n-C14:0) [periplasm]
   Genes: WP_035932221.1 or WP_035940819.1

73. Phosphatidylethanolamine transport via ABC system (n-C14:1, periplasm) (PE141abcpp)
   ATP [cytosol] + H2O [cytosol] + Phosphatidylethanolamine (ditetradec-7-enoyl, n-C14:1) [cytosol] → ADP [cytosol] + H+ [cytosol] + Phosphate [cytosol] + Phosphatidylethanolamine (ditetradec-7-enoyl, n-C14:1) [periplasm]
   Genes: WP_035932221.1 or WP_035940819.1

74. Phosphatidylethanolamine transport via ABC system (n-C16:0, periplasm) (PE160abcpp)
   ATP [cytosol] + H2O [cytosol] + Phosphatidylethanolamine (dihexadecanoyl, n-C16:0) [cytosol] → ADP [cytosol] + H+ [cytosol] + Phosphate [cytosol] + Phosphatidylethanolamine (dihexadecanoyl, n-C16:0) [periplasm]
   Genes: WP_035932221.1 or WP_035940819.1

75. Phosphatidylethanolamine transport via ABC system (n-C16:1, periplasm) (PE161abcpp)
   ATP [cytosol] + H2O [cytosol] + Phosphatidylethanolamine (dihexadec-9enoyl, n-C16:1) [cytosol] → ADP [cytosol] + H+ [cytosol] + Phosphate [cytosol] + Phosphatidylethanolamine (dihexadec-9enoyl, n-C16:1) [periplasm]
   Genes: WP_035932221.1 or WP_035940819.1

76. Phosphatidylethanolamine transport via ABC system (n-C18:0, periplasm) (PE180abcpp)
   ATP [cytosol] + H2O [cytosol] + Phosphatidylethanolamine (dioctadecanoyl, n-C18:0) [cytosol] → ADP [cytosol] + H+ [cytosol] + Phosphate [cytosol] + Phosphatidylethanolamine (dioctadecanoyl, n-C18:0) [periplasm]
   Genes: WP_035932221.1 or WP_035940819.1

77. Phosphatidylethanolamine transport via ABC system (n-C18:1, periplasm) (PE181abcpp)
   ATP [cytosol] + H2O [cytosol] + Phosphatidylethanolamine (dioctadec-11-enoyl, n-C18:1) [cytosol] → ADP [cytosol] + H+ [cytosol] + Phosphate [cytosol] + Phosphatidylethanolamine (dioctadec-11-enoyl, n-C18:1) [periplasm]
   Genes: WP_035932221.1 or WP_035940819.1

78. Phosphatidylglycerol transport via ABC system (n-C12:0, periplasm) (PG120abcpp)
   ATP [cytosol] + H2O [cytosol] + Phosphatidylglycerol (didodecanoyl, n-C12:0) [cytosol] → ADP [cytosol] + H+ [cytosol] + Phosphate [cytosol] + Phosphatidylglycerol (didodecanoyl, n-C12:0) [periplasm]
   Genes: WP_035932221.1 or WP_035940819.1

79. Phosphatidylglycerol transport via ABC system (n-C14:0, periplasm) (PG140abcpp)
   ATP [cytosol] + H2O [cytosol] + Phosphatidylglycerol (ditetradecanoyl, n-C14:0) [cytosol] → ADP [cytosol] + H+ [cytosol] + Phosphate [cytosol] + Phosphatidylglycerol (ditetradecanoyl, n-C14:0) [periplasm]
   Genes: WP_035932221.1 or WP_035940819.1

80. Phosphatidylglycerol transport via ABC system (n-C14:1, periplasm) (PG141abcpp)
   ATP [cytosol] + H2O [cytosol] + Phosphatidylglycerol (ditetradec-7-enoyl, n-C14:1) [cytosol] → ADP [cytosol] + H+ [cytosol] + Phosphate [cytosol] + Phosphatidylglycerol (ditetradec-7-enoyl, n-C14:1) [periplasm]
   Genes: WP_035932221.1 or WP_035940819.1

81. Phosphatidylglycerol transport via ABC system (n-C16:0, periplasm) (PG160abcpp)
   ATP [cytosol] + H2O [cytosol] + Phosphatidylglycerol (dihexadecanoyl, n-C16:0) [cytosol] → ADP [cytosol] + H+ [cytosol] + Phosphate [cytosol] + Phosphatidylglycerol (dihexadecanoyl, n-C16:0) [periplasm]
   Genes: WP_035932221.1 or WP_035940819.1

82. Phosphatidylglycerol transport via ABC system (n-C16:1, periplasm) (PG161abcpp)
   ATP [cytosol] + H2O [cytosol] + Phosphatidylglycerol (dihexadec-9-enoyl, n-C16:1) [cytosol] → ADP [cytosol] + H+ [cytosol] + Phosphate [cytosol] + Phosphatidylglycerol (dihexadec-9-enoyl, n-C16:1) [periplasm]
   Genes: WP_035932221.1 or WP_035940819.1

83. Phosphatidylglycerol transport via ABC system (n-C18:0, periplasm) (PG180abcpp)
   ATP [cytosol] + H2O [cytosol] + Phosphatidylglycerol (dioctadecanoyl, n-C18:0) [cytosol] → ADP [cytosol] + H+ [cytosol] + Phosphate [cytosol] + Phosphatidylglycerol (dioctadecanoyl, n-C18:0) [periplasm]
   Genes: WP_035932221.1 or WP_035940819.1

84. Phosphatidylglycerol transport via ABC system (n-C18:1, periplasm) (PG181abcpp)
   ATP [cytosol] + H2O [cytosol] + Phosphatidylglycerol (dioctadec-11-enoyl, n-C18:1) [cytosol] → ADP [cytosol] + H+ [cytosol] + Phosphate [cytosol] + Phosphatidylglycerol (dioctadec-11-enoyl, n-C18:1) [periplasm]
   Genes: WP_035932221.1 or WP_035940819.1

85. Phosphatidylglycerophosphate transport via ABC system (n-C16:0, periplasm) (PGP160abcpp)
   ATP [cytosol] + H2O [cytosol] + Phosphatidylglycerophosphate (dihexadecanoyl, n-C16:0) [cytosol] → ADP [cytosol] + H+ [cytosol] + Phosphate [cytosol] + Phosphatidylglycerophosphate (dihexadecanoyl, n-C16:0) [periplasm]
   Genes: WP_035932221.1 or WP_035940819.1

86. Protoheme transport via ABC system (periplasm) (PHEMEabcpp), EC 3.6.3.41
   ATP [cytosol] + H2O [cytosol] + Protoheme [cytosol] → ADP [cytosol] + H+ [cytosol] + Phosphate [cytosol] + Protoheme [periplasm]

87. Inorganic diphosphatase (one proton translocation) (periplasm) (PPA_1pp), EC 3.6.1.1
   H2O [cytosol] + Diphosphate [cytosol] → 2 Phosphate [cytosol] + H+ [periplasm]
   Genes: WP_052113082.1

88. H+/Propionate symporter (periplasm) (PPAt2pp)
   H+ [periplasm] + Propionate (n-C3:0) [periplasm] → H+ [cytosol] + Propionate (n-C3:0) [cytosol]
   Genes: WP_035939870.1

89. Na+/Propionate symporter (periplasm) (PPAt4pp)
   Sodium [periplasm] + Propionate (n-C3:0) [periplasm] → Sodium [cytosol] + Propionate (n-C3:0) [cytosol]
   Genes: WP_035939870.1

90. L-Prolinylglycine (Pro-Gly) transport via ABC system (periplasm) (PROGLYabcpp)
   ATP [cytosol] + H2O [cytosol] + L-Prolinylglycine [periplasm] → ADP [cytosol] + H+ [cytosol] + Phosphate [cytosol] + L-Prolinylglycine [cytosol]
   Genes: WP_035931882.1 and WP_035931884.1 and WP_035931886.1 and WP_035936595.1 and WP_052112453.1

91. Pyruvate transport via sodium symport (PYRt4pp)
   Sodium [periplasm] + Pyruvate [periplasm] → Sodium [cytosol] + Pyruvate [cytosol]
   Genes: WP_035939870.1

92. Salmochelin S4 transport via ABC system periplasm (SALCHS4abcpp)
   ATP [cytosol] + H2O [cytosol] + Salmochelin-S4 [cytosol] → ADP [cytosol] + H+ [cytosol] + Phosphate [cytosol] + Salmochelin-S4 [periplasm]
   Genes: WP_084108176.1

93. L-tyrosine reversible transport via proton symport (periplasm) (TYRt2rpp)
   H+ [periplasm] + L-Tyrosine [periplasm] ⇌ H+ [cytosol] + L-Tyrosine [cytosol]
   Genes: WP_084108718.1

94. Uracil transport in via proton symport (periplasm) (URAt2pp)
   H+ [periplasm] + Uracil [periplasm] → H+ [cytosol] + Uracil [cytosol]
   Genes: WP_035933045.1

95. Uridine transport in via proton symport (periplasm) (URIt2pp)
   H+ [periplasm] + Uridine [periplasm] ⇌ H+ [cytosol] + Uridine [cytosol]

96. L-valine transport via ABC system (periplasm) (VALabcpp)
   ATP [cytosol] + H2O [cytosol] + L-Valine [periplasm] → ADP [cytosol] + H+ [cytosol] + Phosphate [cytosol] + L-Valine [cytosol]
   Genes: WP_035932171.1 and WP_035932173.1 and WP_035932175.1 and WP_035933734.1 and WP_052112494.1

97. L-arabinose transport via proton symport (periplasm) (ARBt2rpp)
   L-Arabinose [periplasm] + H+ [periplasm] ⇌ L-Arabinose [cytosol] + H+ [cytosol]

98. L-arabinose transport via proton antiport (periplasm) (ARBt3ipp)
   L-Arabinose [cytosol] + H+ [periplasm] → H+ [cytosol] + L-Arabinose [periplasm]
   Genes: WP_035933367.1

99. Arsenate reversible transport via symport (periplasm) (ASO4rt2rpp)
   H+ [periplasm] + Arsenate [periplasm] ⇌ Arsenate [cytosol] + H+ [cytosol]
   Genes: WP_052112758.1

100. Arsenate transporter via sodium antiport (periplasm) (ASO4t4pp)
   Arsenate [cytosol] + Sodium [periplasm] → Sodium [cytosol] + Arsenate [periplasm]
   Genes: WP_084109070.1

101. Formate transport via proton symport (uptake only, periplasm) (FORt2pp)
   Formate [periplasm] + H+ [periplasm] → Formate [cytosol] + H+ [cytosol]
   Genes: WP_035932530.1

102. Formate transport via diffusion (cytoplasm to periplasm) (FORtppi)
   Formate [cytosol] → Formate [periplasm]
   Genes: WP_035932530.1

103. Melibiose transport in via symport (periplasm) (MELIBt2pp)
   H+ [periplasm] + Melibiose [periplasm] → H+ [cytosol] + Melibiose [cytosol]
   Genes: WP_035939005.1

104. Melibiose transport in via antiport (periplasm) (MELIBt3ipp)
   Melibiose [cytosol] + H+ [periplasm] → H+ [cytosol] + Melibiose [periplasm]
   Genes: WP_035933367.1

105. L-threonine transport via ABC system (periplasm) (THRabcpp)
   ATP [cytosol] + H2O [cytosol] + L-Threonine [periplasm] → ADP [cytosol] + H+ [cytosol] + Phosphate [cytosol] + L-Threonine [cytosol]
   Genes: WP_035932171.1 and WP_035932173.1 and WP_035932175.1 and WP_035933734.1 and WP_052112494.1

106. L-threonine efflux transport via proton antiport (periplasm) (THRt2pp)
   L-Threonine [cytosol] + H+ [periplasm] → H+ [cytosol] + L-Threonine [periplasm]
   Genes: WP_035932157.1

Genes: WP_035939870.1, WP_035936185.1, WP_035934729.1, WP_035931882.1, WP_035931884.1, WP_035931886.1, WP_035936595.1, WP_052112453.1, WP_035933367.1, WP_035935715.1, WP_084109070.1, WP_052112758.1, WP_052113275.1, WP_084108907.1, WP_035934127.1, WP_035934137.1, WP_035934376.1, WP_035939569.1, WP_052112928.1, WP_035934045.1, WP_035932530.1, WP_035939020.1, WP_052113201.1, WP_084108114.1, WP_035932171.1, WP_035932173.1, WP_035932175.1, WP_035933734.1, WP_052112494.1, WP_035939818.1, WP_035939413.1, WP_035939005.1, WP_084108514.1, WP_035932221.1, WP_035940819.1, WP_052113082.1, WP_084108176.1, WP_035932157.1, WP_084108718.1, WP_035933045.1